ecModel_batch (Yeast-Species-GEMs, ec_Kluyveromyces_lactis_GEM): Porphyrin and chlorophyll metabolism
Organism: Kluyveromyces lactis
14 reactions and 13 genes.

- ATP + L-glutamate + tRNA(Glu) → AMP + diphosphate + Glu-tRNA(Glu) in the cytoplasm. glutamyl-tRNA synthetase (EC 6.1.1.17), encoded by GUS1.
- ATP + L-glutamate + tRNA(Glu) → AMP + diphosphate + Glu-tRNA(Glu) in the mitochondrion. glutamyl-tRNA synthetase (EC 6.1.1.17), encoded by MSE1.
- H+ [mitochondrion] + L-glycine [mitochondrion] + succinyl-CoA [mitochondrion] + 0.00042215 prot_P78698 [cytoplasm] → 5-aminolevulinate [mitochondrion] + CO2 [mitochondrion] + CoA [mitochondrion]. 5-aminolevulinate synthase (No1), encoded by HEM1.
- 2 5-aminolevulinate + 1.7253e-05 prot_Q6CKN7 → H+ + 2 H2O + porphobilinogen in the cytoplasm. porphobilinogen synthase (No1), encoded by HEM2.
- H2O + 4 porphobilinogen + 0.0044444 prot_Q6CT60 → 4 ammonium + preuroporphyrinogen in the cytoplasm. hydroxymethylbilane synthase (No1), encoded by HEM3.
- preuroporphyrinogen → H2O + uroporphyrinogen III in the cytoplasm. uroporphyrinogen-III synthase (EC 4.2.1.75), encoded by HEM4.
- 2 S-adenosyl-L-methionine + uroporphyrinogen III → H+ + precorrin-2 + 2 S-adenosyl-L-homocysteine in the cytoplasm. uroporphyrinogen methyltransferase (EC 2.1.1.107), encoded by MET1.
- NAD + precorrin-2 → H+ + NADH + sirohydrochlorin in the cytoplasm. sirohydrochlorin dehydrogenase (EC 1.3.1.76, 4.99.1.4), encoded by MET8.
- iron(2+) + sirohydrochlorin → 3 H+ + siroheme in the cytoplasm. sirohydrochlorin ferrochetalase (EC 1.3.1.76, 4.99.1.4), encoded by MET8.
- 4 H+ + uroporphyrinogen III + 0.00087627 prot_Q6CKC5 → 4 CO2 + coproporphyrinogen III in the cytoplasm. uroporphyrinogen decarboxylase (uroporphyrinogen III) (No1), encoded by HEM12.
- coproporphyrinogen III + 2 H+ + oxygen → 2 CO2 + 2 H2O + protoporphyrinogen in the cytoplasm. coproporphyrinogen oxidase (O2 required) (EC 1.3.3.3), encoded by HEM13.
- 3 oxygen [mitochondrion] + 2 protoporphyrinogen [mitochondrion] + 4.6296e-05 prot_Q6CVJ2 [cytoplasm] → 6 H2O [mitochondrion] + 2 protoporphyrin [mitochondrion]. protoporphyrinogen oxidase (No1), encoded by HEM14.
- iron(2+) [mitochondrion] + protoporphyrin [mitochondrion] + 0.00092593 prot_Q6CJA5 [cytoplasm] → ferroheme b [mitochondrion] + 2 H+ [mitochondrion]. ferrochelatase (No1), encoded by HEM15.
- farnesyl diphosphate [mitochondrion] + ferroheme b [mitochondrion] + H2O [mitochondrion] + 8.4175e-05 prot_Q6CTW6 [cytoplasm] → diphosphate [mitochondrion] + heme o [mitochondrion]. Heme O synthase (No1), encoded by COX10.